A KEGG organism pathway
Organism: Chondrocystis sp. NIES-4102 (Prokaryotes > Bacteria > Cyanobacteriota > Chondrocystis)
Genes are placed on KEGG's reference pathway by orthology. The organism may not use every step.

Reactions:
- Chorismate <=> Isochorismate (R01717, EC 5.4.4.2). Catalysed by menaquinone-specific isochorismate synthase: NIES4102_21020.
- Isochorismate => Salicylate. Isochorismate <=> Salicylate + Pyruvate (R06602, EC 4.2.99.21). Catalysed by isochorismate pyruvate lyase: NIES4102_33970.

The pathway described above: Biosynthesis of siderophore group nonribosomal peptides - Chondrocystis sp. NIES-4102
KEGG pathway chon01053
Class: Metabolism > Metabolism of terpenoids and polyketides
